# Nitrogen metabolism - Coraliomargarita algicola
KEGG pathway calg00910
Organism: Coraliomargarita algicola (Prokaryotes > Bacteria > Verrucomicrobiota > Coraliomargarita)
The steps and any description are KEGG's general ones. This genome's genes are matched to them by orthology.
Only part of this genome's gene assignments is listed here.
Class: Metabolism > Energy metabolism

[Reactions]
- Nitrogen => Ammonia. 16 ATP + Nitrogen + 8 Reduced ferredoxin + 8 H+ + 16 H2O <=> 16 Orthophosphate + 16 ADP + 8 Oxidized ferredoxin + 2 Ammonia + Hydrogen (R05185, EC 1.18.6.1). Catalysed by nitrogenase molybdenum-iron protein alpha chain: SH580_07720; nitrogenase iron protein NifH: nifH (SH580_07715).
- Nitrite => Ammonia. Ammonia + 2 H2O + 6 Ferricytochrome c <=> Nitrite + 6 Ferrocytochrome c + 6 H+ (R05712, EC 1.7.2.2). Catalysed by nitrite reductase (cytochrome c-552): SH580_07035; cytochrome c nitrite reductase small subunit: nrfH (SH580_07030).
- L-Glutamine => L-Glutamate. 2 L-Glutamate + 2 Oxidized ferredoxin <=> L-Glutamine + 2-Oxoglutarate + 2 Reduced ferredoxin + 2 H+ (R00021, EC 1.4.7.1). Catalysed by glutamate synthase (ferredoxin): gltB (SH580_09970).
- CO2 => HCO3-. HCO3- + H+ <=> CO2 + H2O (R10092, EC 4.2.1.1). Catalysed by carbonic anhydrase: can (SH580_15380).

[Other genes on the map]
- SH580_02240: NarK family nitrate/nitrite MFS transporter [K02575]
